glyoxylate assimilation in Chrysoparadoxa australica
Subsystem of phaeogem Chrysoparadoxa australica, a genome-scale metabolic model of Chrysoparadoxa australica. It holds 7 reactions and 32 genes.

1. RXN-8960
   (2R,3S)-β-methylmalyl-CoA <-> 2-methylfumaryl-CoA + H2O  (cytosol)
   Genes: C_australica_Contig_7048_1_1

2. RXN-8961
   (2R,3S)-β-methylmalyl-CoA <-> glyoxylate + propanoyl-CoA  (cytosol)
   Genes: C_australica_Contig_11690_1_1

3. (3S)-citramalyl-CoA hydro-lyase (mesaconyl-C4-CoA-forming) (RXN-8965)
   3-methylfumaryl-CoA + H2O -> (3S)-citramalyl-CoA  (cytosol)
   Genes: C_australica_Contig_3081_2_1

4. (3S)-Citramalyl-CoA pyruvate-lyase (CITRAMALYL-COA-LYASE-RXN)
   (3S)-citramalyl-CoA -> pyruvate + acetyl-CoA  (cytosol)
   Genes: C_australica_Contig_15722_1_1 and C_australica_Contig_18904_1_1 and C_australica_Contig_11690_1_1

5. RXN0-5055
   acetyl-CoA + a [carboxyl-carrier protein dimer]-N6-carboxybiotinyl-L-lysine -> malonyl-CoA + a [biotin carboxyl-carrier-protein dimer]-N6-biotinyl-L-lysine  (cytosol)
   Genes: (C_australica_Contig_763_2_54) or (C_australica_Contig_553_6_2) or (C_australica_Contig_467_7_2) or (C_australica_Contig_153_12_1) or (C_australica_Contig_244_18_1) or (C_australica_Contig_190_10_16) or (C_australica_Contig_416_12_1) or (C_australica_Contig_147_4_1) or (C_australica_Contig_4674_1_1 and C_australica_Contig_467_7_2) or (C_australica_Contig_14812_1_1) or (C_australica_Contig_9521_1_1 and C_australica_Contig_4285_1_1) or (C_australica_Contig_6095_1_1) or (C_australica_Contig_52_18_2) or (C_australica_Contig_266_17_1) or (C_australica_Contig_3718_1_1) or (C_australica_Contig_553_6_2 and C_australica_Contig_6095_1_1)

6. biotin carboxylase (BIOTIN-CARBOXYL-RXN)
   hydrogencarbonate + a [biotin carboxyl-carrier-protein dimer]-N6-biotinyl-L-lysine + ATP -> a [carboxyl-carrier protein dimer]-N6-carboxybiotinyl-L-lysine + ADP + H+ + phosphate  (cytosol)
   Genes: (C_australica_Contig_467_7_2) or (C_australica_Contig_190_10_16) or (C_australica_Contig_621_1_1) or (C_australica_Contig_416_12_1) or (C_australica_Contig_763_2_54) or (C_australica_Contig_4674_1_1 and C_australica_Contig_467_7_2) or (C_australica_Contig_257_12_2) or (C_australica_Contig_412_4_2) or (C_australica_Contig_13614_1_1) or (C_australica_Contig_18722_1_1)

7. Carbonic acid hydro-lyase (RXN0-5224)
   hydrogencarbonate + H+ <-> CO2 + H2O  (cytosol)
   Genes: (C_australica_Contig_504_2_2) or (C_australica_Contig_305_8_1 and C_australica_Contig_1146_5_1) or (C_australica_Contig_567_5_1) or (C_australica_Contig_600_9_1) or (C_australica_Contig_69_27_1) or (C_australica_Contig_567_5_1 and C_australica_Contig_504_2_2)

Genes: C_australica_Contig_467_7_2, C_australica_Contig_190_10_16, C_australica_Contig_621_1_1, C_australica_Contig_416_12_1, C_australica_Contig_763_2_54, C_australica_Contig_4674_1_1, C_australica_Contig_257_12_2, C_australica_Contig_412_4_2, C_australica_Contig_13614_1_1, C_australica_Contig_18722_1_1, C_australica_Contig_15722_1_1, C_australica_Contig_18904_1_1, C_australica_Contig_11690_1_1, C_australica_Contig_7048_1_1, C_australica_Contig_3081_2_1, C_australica_Contig_553_6_2, C_australica_Contig_153_12_1, C_australica_Contig_244_18_1, C_australica_Contig_147_4_1, C_australica_Contig_14812_1_1, C_australica_Contig_9521_1_1, C_australica_Contig_4285_1_1, C_australica_Contig_6095_1_1, C_australica_Contig_52_18_2, C_australica_Contig_266_17_1, C_australica_Contig_3718_1_1, C_australica_Contig_504_2_2, C_australica_Contig_305_8_1, C_australica_Contig_1146_5_1, C_australica_Contig_567_5_1, C_australica_Contig_600_9_1, C_australica_Contig_69_27_1